L-proline biosynthesis in Corallococcus interemptor

Class: Amino-acid biosynthesis. Proteins placed by automatic annotation (unreviewed entries).

Sub-pathway: L-glutamate 5-semialdehyde from L-glutamate
Step 1 of 2: glutamate 5-kinase (EC 2.7.2.11). Genes: proB (D7X96_26830, A0A3A8Q593)
  L-glutamate + ATP = L-glutamyl 5-phosphate + ADP [RHEA:14877]

Sub-pathway: L-proline from L-glutamate 5-semialdehyde
Step 1 of 1: pyrroline-5-carboxylate reductase (EC 1.5.1.2). Genes: proC (D7X96_16815, A0A3A8QLJ1)
  L-proline + NAD(+) = (S)-1-pyrroline-5-carboxylate + NADH + 2 H(+) [RHEA:14105]
  L-proline + NADP(+) = (S)-1-pyrroline-5-carboxylate + NADPH + 2 H(+) [RHEA:14109]
